Photosynthesis > photophosphorylation > photosystem II > assembly > chaperone-like assembly factor (SCO2/CYO1)
Trochodendron aralioides, MapMan bin assignment (PLAZA 5.0)

Identifier: 1.1.1.3.16
Parent bin: Photosynthesis > photophosphorylation > photosystem II > assembly

Genes assigned to this bin (1):
- TAR381G0954
